Organism: Pandoraea bronchicola. Proteins placed by automatic annotation (unreviewed entries).

Sub-pathway: 2-oxobutanoate from L-threonine
Step 1 of 1: threonine ammonia-lyase (EC 4.3.1.19). Genes: ilvA (PBR20603_00062, A0A5E5BNT4)
  L-threonine = 2-oxobutanoate + NH4(+) [RHEA:22108]

Sub-pathway: L-isoleucine from 2-oxobutanoate
Step 1 of 4: acetolactate synthase (EC 2.2.1.6). Genes: PBR20603_01044 (A0A5E5BMN1), PBR20603_01318 (A0A5E5BNZ0), ilvH (PBR20603_01317, A0A5E5BSG3)
  2 pyruvate + H(+) = (2S)-2-acetolactate + CO2 [RHEA:25249]
Step 2 of 4: ketol-acid reductoisomerase (NADP(+)) (EC 1.1.1.86); ketol-acid reductoisomerase [NAD(P)(+)] (EC 1.1.1.383). Genes: ilvC (PBR20603_01316, A0A5E5BQG8)
  (2R)-2,3-dihydroxy-3-methylbutanoate + NADP(+) = (2S)-2-acetolactate + NADPH + H(+) [RHEA:22068]
  (2R,3R)-2,3-dihydroxy-3-methylpentanoate + NADP(+) = (S)-2-ethyl-2-hydroxy-3-oxobutanoate + NADPH + H(+) [RHEA:13493]
Step 3 of 4: dihydroxy-acid dehydratase (EC 4.2.1.9). Genes: ilvD (PBR20603_01455, A0A5E5BNU8)
  (2R)-2,3-dihydroxy-3-methylbutanoate = 3-methyl-2-oxobutanoate + H2O [RHEA:24809]
  (2R,3R)-2,3-dihydroxy-3-methylpentanoate = (S)-3-methyl-2-oxopentanoate + H2O [RHEA:27694]
Step 3 of 4: dihydroxy-acid dehydratase (EC 4.2.1.9). Genes: ilvD (PBR20603_02059, A0A5E5BP97), ilvD (PBR20603_02058, A0A5E5BUW6)
  (2R,3R)-2,3-dihydroxy-3-methylpentanoate = (S)-3-methyl-2-oxopentanoate + H2O [RHEA:27694]
  (2R)-2,3-dihydroxy-3-methylbutanoate = 3-methyl-2-oxobutanoate + H2O [RHEA:24809]
Step 4 of 4: branched-chain-amino-acid transaminase (EC 2.6.1.42). Genes: PBR20603_00218 (A0A5E5BKB0)
  L-valine + 2-oxoglutarate = 3-methyl-2-oxobutanoate + L-glutamate [RHEA:24813]
  L-leucine + 2-oxoglutarate = 4-methyl-2-oxopentanoate + L-glutamate [RHEA:18321]
  L-isoleucine + 2-oxoglutarate = (S)-3-methyl-2-oxopentanoate + L-glutamate [RHEA:24801]

Pathway: L-isoleucine biosynthesis (amino-acid biosynthesis) in Pandoraea bronchicola.
